Molybdopterin biosynthesis in Leptolinea tardivitalis

Class: Cofactor biosynthesis. Proteins placed by automatic annotation (unreviewed entries).

Member: molybdopterin molybdotransferase (EC 2.10.1.1). Genes: ADM99_07585 (A0A0N8GLM3), ADM99_07590 (A0A0P6XTZ1)
  adenylyl-molybdopterin + molybdate = Mo-molybdopterin + AMP + H(+) [RHEA:35047]
Member: GTP 3',8-cyclase (EC 4.1.99.22). Genes: moaA (ADM99_07690, A0A0P6XCF1)
  GTP + AH2 + S-adenosyl-L-methionine = (8S)-3',8-cyclo-7,8-dihydroguanosine 5'-triphosphate + 5'-deoxyadenosine + L-methionine + A + H(+) [RHEA:49576]
Member: cyclic pyranopterin monophosphate synthase (EC 4.6.1.17). Genes: moaC (ADM99_07695, A0A0P6X110)
  (8S)-3',8-cyclo-7,8-dihydroguanosine 5'-triphosphate = cyclic pyranopterin phosphate + diphosphate [RHEA:49580]
Other members. Genes: ADM99_08025 (A0A0P6X161), ADM99_07685 (A0A0P6XM92)
